Organism: Tripterygium wilfordii
Source: MapMan bin assignment (PLAZA 5.0)

ATG8-binding cargo receptor activities (15):
TWI59G1400, TWI38G0108, TWI81G0934, TWI59G0816, TWI77G0239, TWI23G0818, TWI74G0827, TWI60G1702, TWI63G0650, TWI23G0808, TWI59G0730, TWI14G0634, TWI39G0037, TWI38G0720, TWI14G1342

ATG8/12-activating E1 (2):
TWI38G0673, TWI63G0032

ATG12-ATG5-ATG16 conjugation system (6):
TWI36G0064 TWI39G0801 TWI53G1019 TWI74G1437 TWI75G1673 TWI79G1574

ATG8-phosphatidylethanolamine conjugation system (14):
TWI14G1266, TWI14G1423, TWI15G0551, TWI23G0116, TWI23G0756, TWI36G0710, TWI38G1799, TWI39G0586, TWI53G1795, TWI60G0198, TWI63G0479, TWI63G0504, TWI75G0927, TWI81G0865

Membrane shuttling (16):
TWI09G1086, TWI12G0544, TWI12G0927, TWI12G1213, TWI14G0484, TWI18G0068, TWI23G0300, TWI34G0722, TWI36G1034, TWI38G1832, TWI39G1140, TWI53G0670, TWI56G0107, TWI75G0165, TWI75G1776, TWI79G0096

MapMan bin: Protein homeostasis > autophagy > phagophore expansion
Identifier: 19.3.3
Parent bin: Protein homeostasis > autophagy
Child terms with annotated genes: Protein homeostasis > autophagy > phagophore expansion > ATG8-binding cargo receptor activities (15); Protein homeostasis > autophagy > phagophore expansion > ATG8/12-activating E1 protein (ATG7) (2); Protein homeostasis > autophagy > phagophore expansion > ATG12-ATG5-ATG16 conjugation system (6); Protein homeostasis > autophagy > phagophore expansion > ATG8-phosphatidylethanolamine conjugation system (14); Protein homeostasis > autophagy > phagophore expansion > membrane shuttling (16)
